A KEGG organism pathway
Organism: Spirosoma taeanense (Prokaryotes > Bacteria > Bacteroidota > Spirosoma)
Projected from a reference pathway through KEGG orthologs, so not all of it need apply to this organism.
Only part of this genome's gene assignments is listed here.

Reactions:
  2-Oxo-3-hydroxy-4-phosphobutanoate <=> O-Phospho-4-hydroxy-L-threonine. O-Phospho-4-hydroxy-L-threonine + 2-Oxoglutarate <=> 2-Oxo-3-hydroxy-4-phosphobutanoate + L-Glutamate (R05085, EC 2.6.1.52). Catalysed by phosphoserine aminotransferase: HNV11_07835, HNV11_17010.
  3-Amino-2-oxopropyl phosphate => Pyridoxine phosphate. 3-Amino-2-oxopropyl phosphate + 1-Deoxy-D-xylulose 5-phosphate <=> Pyridoxine phosphate + Orthophosphate + 2 H2O (R05838, EC 2.6.99.2). Catalysed by pyridoxine 5-phosphate synthase: HNV11_20515.
  Pyridoxine phosphate => Pyridoxal phosphate. Pyridoxine phosphate + Oxygen <=> Hydrogen peroxide + Pyridoxal phosphate (R00278, EC 1.4.3.5). Catalysed by pyridoxamine 5'-phosphate oxidase: pdxH (HNV11_09035), HNV11_14165.
  O-Phospho-4-hydroxy-L-threonine => 4-Hydroxy-L-threonine. O-Phospho-4-hydroxy-L-threonine + H2O <=> 4-Hydroxy-L-threonine + Orthophosphate (R05086, EC 4.2.3.1). Catalysed by threonine synthase: HNV11_02765, thrC (HNV11_23115).
  Pyridoxine <=> Pyridoxal. Pyridoxine + NADP+ <=> Pyridoxal + NADPH + H+ (R01708, EC 1.1.1.65). Catalysed by pyridoxine 4-dehydrogenase: HNV11_20040.
  Pyridoxine <=> Pyridoxal. Pyridoxine + Oxygen <=> Pyridoxal + Hydrogen peroxide (R01711, EC 1.4.3.5). Catalysed by pyridoxamine 5'-phosphate oxidase: pdxH, HNV11_14165.
  Pyridoxamine phosphate => Pyridoxal phosphate. Pyridoxamine phosphate + H2O + Oxygen <=> Pyridoxal phosphate + Ammonia + Hydrogen peroxide (R00277, EC 1.4.3.5). Catalysed by pyridoxamine 5'-phosphate oxidase: pdxH, HNV11_14165.
  Pyridoxamine <=> Pyridoxal. Pyridoxamine + H2O + Oxygen <=> Pyridoxal + Ammonia + Hydrogen peroxide (R01710, EC 1.4.3.5). Catalysed by pyridoxamine 5'-phosphate oxidase: pdxH, HNV11_14165.

The pathway described above: Vitamin B6 metabolism - Spirosoma taeanense
KEGG pathway stae00750
Class: Metabolism > Metabolism of cofactors and vitamins
